UDP-N-acetyl-alpha-D-glucosamine biosynthesis in Methanospirillum hungatei JF-1

Class: Nucleotide-sugar biosynthesis. Proteins placed by automatic annotation (unreviewed entries).

Sub-pathway: UDP-N-acetyl-alpha-D-glucosamine from N-acetyl-alpha-D-glucosamine 1-phosphate
Step 1 of 1: UDP-N-acetylglucosamine diphosphorylase (EC 2.7.7.23); glucosamine-1-phosphate N-acetyltransferase (EC 2.3.1.157). Genes: Mhun_2853 (Q2FRV9)
  N-acetyl-alpha-D-glucosamine 1-phosphate + UTP + H(+) = UDP-N-acetyl-alpha-D-glucosamine + diphosphate [RHEA:13509]
  alpha-D-glucosamine 1-phosphate + acetyl-CoA = N-acetyl-alpha-D-glucosamine 1-phosphate + CoA + H(+) [RHEA:13725]
